A KEGG organism pathway
Organism: Vibrio pelagius (Prokaryotes > Bacteria > other Gammaproteobacteria > Vibrio)
Genes are placed on KEGG's reference pathway by orthology. The organism may not use every step.

Reaction sequence 1:
1. Pimeloyl-[acyl-carrier protein] => 8-Amino-7-oxononanoate. Pimeloyl-[acyl-carrier protein] + L-Alanine <=> 8-Amino-7-oxononanoate + Acyl-carrier protein + CO2 (R10124, EC 2.3.1.47). Catalysed by 8-amino-7-oxononanoate synthase: bioF (LZI70_12425).
2. New starting compound: Pimeloyl-CoA => 8-Amino-7-oxononanoate. Pimeloyl-CoA + L-Alanine <=> 8-Amino-7-oxononanoate + CoA + CO2 (R03210, EC 2.3.1.47). Catalysed by 8-amino-7-oxononanoate synthase: bioF.
3. 8-Amino-7-oxononanoate => 7,8-Diaminononanoate. S-Adenosyl-L-methionine + 8-Amino-7-oxononanoate <=> S-Adenosyl-4-methylthio-2-oxobutanoate + 7,8-Diaminononanoate (R03231, EC 2.6.1.62). Catalysed by adenosylmethionine---8-amino-7-oxononanoate aminotransferase: bioA (LZI70_12415).
4. 7,8-Diaminononanoate => Dethiobiotin. ATP + 7,8-Diaminononanoate + CO2 <=> ADP + Orthophosphate + Dethiobiotin (R03182, EC 6.3.3.3). Catalysed by dethiobiotin synthetase: bioD (LZI70_12435).
5. Dethiobiotin => Biotin. Dethiobiotin + Sulfur donor + 2 S-Adenosyl-L-methionine + 2 e- + 2 H+ <=> Biotin + 2 L-Methionine + 2 5'-Deoxyadenosine (R01078, EC 2.8.1.6). Catalysed by biotin synthase: bioB (LZI70_12420).

Reaction sequence 2 (genes listed for only part of it):
1. Malonyl-[acyl-carrier protein] => Malonyl-[acp] methyl ester. S-Adenosyl-L-methionine + Malonyl-[acyl-carrier protein] <=> S-Adenosyl-L-homocysteine + Malonyl-[acp] methyl ester (R09543, EC 2.1.1.197). Catalysed by malonyl-CoA O-methyltransferase: bioC (LZI70_12430).
2. Malonyl-[acp] methyl ester => 3-Ketoglutaryl-[acp] methyl ester. Malonyl-[acp] methyl ester + Malonyl-[acyl-carrier protein] <=> 3-Ketoglutaryl-[acp] methyl ester + CO2 + Acyl-carrier protein (R10115, EC 2.3.1.179, 2.3.1.41). Catalysed by 3-oxoacyl-[acyl-carrier-protein] synthase I: LZI70_03150, fabB (LZI70_11330); 3-oxoacyl-[acyl-carrier-protein] synthase II: LZI70_03165, fabF (LZI70_12155).
3. 3-Ketoglutaryl-[acp] methyl ester => 3-Hydroxyglutaryl-[acp] methyl ester. 3-Ketoglutaryl-[acp] methyl ester + NADPH + H+ <=> 3-Hydroxyglutaryl-[acp] methyl ester + NADP+ (R10116, EC 1.1.1.100). Catalysed by 3-oxoacyl-[acyl-carrier protein] reductase: LZI70_00775, LZI70_03160, fabG (LZI70_12145).
4. 3-Hydroxyglutaryl-[acp] methyl ester => Enoylglutaryl-[acp] methyl ester. 3-Hydroxyglutaryl-[acp] methyl ester <=> Enoylglutaryl-[acp] methyl ester + H2O (R10117, EC 4.2.1.59). Catalysed by 3-hydroxyacyl-[acyl-carrier-protein] dehydratase: fabZ (LZI70_10625).
5. Enoylglutaryl-[acp] methyl ester => Glutaryl-[acp] methyl ester. Reaction R10118. No gene is listed for this step.
6. Glutaryl-[acp] methyl ester => 3-Ketopimeloyl-[acp] methyl ester. Glutaryl-[acp] methyl ester + Malonyl-[acyl-carrier protein] <=> 3-Ketopimeloyl-[acp] methyl ester + CO2 + Acyl-carrier protein (R10119, EC 2.3.1.179, 2.3.1.41). Catalysed by 3-oxoacyl-[acyl-carrier-protein] synthase I: LZI70_03150, fabB; 3-oxoacyl-[acyl-carrier-protein] synthase II: LZI70_03165, fabF.
7. 3-Ketopimeloyl-[acp] methyl ester => 3-Hydroxypimeloyl-[acp] methyl ester. 3-Ketopimeloyl-[acp] methyl ester + NADPH + H+ <=> 3-Hydroxypimeloyl-[acp] methyl ester + NADP+ (R10120, EC 1.1.1.100). Catalysed by 3-oxoacyl-[acyl-carrier protein] reductase: LZI70_00775, LZI70_03160, fabG.
8. 3-Hydroxypimeloyl-[acp] methyl ester => Enoylpimeloyl-[acp] methyl ester. 3-Hydroxypimeloyl-[acp] methyl ester <=> Enoylpimeloyl-[acp] methyl ester + H2O (R10121, EC 4.2.1.59). Catalysed by 3-hydroxyacyl-[acyl-carrier-protein] dehydratase: fabZ.
9. Enoylpimeloyl-[acp] methyl ester => Pimeloyl-[acyl-carrier protein] methyl ester. Reaction R10122. No gene is listed for this step.
10. Pimeloyl-[acyl-carrier protein] methyl ester => Pimeloyl-[acyl-carrier protein]. Pimeloyl-[acyl-carrier protein] methyl ester + H2O <=> Pimeloyl-[acyl-carrier protein] + Methanol (R09725, EC 3.1.1.85). Catalysed by pimeloyl-[acyl-carrier protein] methyl ester esterase: bioH (LZI70_06305).

Further reactions:
* 8-Amino-7-(carboxyamino)nonanoate => Dethiobiotin. 8-Amino-7-(carboxyamino)nonanoate + ATP <=> Dethiobiotin + ADP + Orthophosphate (R12934, EC 6.3.3.3). Catalysed by dethiobiotin synthetase: bioD.
* Biotin => Biotinyl-5'-AMP. ATP + Biotin <=> Diphosphate + Biotinyl-5'-AMP (R01074, EC 6.3.4.15). Catalysed by BirA family transcriptional regulator, biotin operon repressor / biotin---[acetyl-CoA-carboxylase] ligase: birA (LZI70_07805).
* Biotinyl-5'-AMP => Holo-[carboxylase]. Biotinyl-5'-AMP + Apo-[carboxylase] <=> AMP + Holo-[carboxylase] (R05145, EC 6.3.4.15). Catalysed by BirA family transcriptional regulator, biotin operon repressor / biotin---[acetyl-CoA-carboxylase] ligase: birA.
* Biotin sulfoxide => Biotin. Biotin sulfoxide + NADPH + H+ <=> Biotin + NADP+ + H2O (R10127, EC 1.-.-.-). Catalysed by biotin/methionine sulfoxide reductase: LZI70_20315.

Name of this pathway: Biotin metabolism - Vibrio pelagius
KEGG pathway vpg00780
Class: Metabolism > Metabolism of cofactors and vitamins

Biotin (vitamin H or vitamin B7) is the essential cofactor of biotin-dependent carboxylases, such as pyruvate carboxylase and acetyl-CoA carboxylase. Mammals cannot synthesize biotin, while in bacteria, fungi, and plants it is synthesized from pimelate thioester through different pathways. In E. coli and many organisms, pimelate thioester is derived from malonyl-ACP. The pathway starts with the methylation to malonyl-ACP methyl ester, followed by the fatty acid chain elongation cycle to form pimeloyl-ACP methyl ester, which is then demethylated to form pimeloyl-ACP. Pimeloyl-ACP is converted to biotin through the final four steps in the biotin bicyclic ring assembly, which are conserved among biotin-producing organisms. In B. subtilis, biotin is derived from pimeloyl-ACP formed by oxidative cleavage of long-chain acyl-ACPs. Some bacteria synthesize biotin from pimeloyl-CoA derived from pimelate. Biotin is covalently attached to biotin-dependent carboxylase by biotin protein ligase, also known as holocarboxylase synthase in mammals, to form an active holocarboxylase. After degradation of the biotinylated carboxylase into biocytin, it is further degraded by biotinidase to release free biotin, which is recycled in holocarboxylase synthesis. Biotin is catabolized by beta-oxidation of the valeric acid side chain or oxidation of sulfur in the heterocyclic ring.

Modules complete in this genome:
* Biotin biosynthesis, pimeloyl-ACP/CoA => biotin (M00123)
